Organism: Rattus norvegicus

Inferred computationally, by protein orthology, from the curated human pathway; names of forms and residue numbers follow that pathway's proteins.

Steps, following the curated links (steps without a link are placed after those that make their inputs):

Step 1. IL12B binds IL23A
Reaction: IL12B + IL23A → IL12B:IL23A
Takes place in: endoplasmic reticulum lumen
Catalyst: P4HB, protein disulfide isomerase activity (EC 5.3.4.1)
Where:
  IL12B:IL23A = complex of IL12B, IL23A
PMID: 28325840, 11114383

Step 2. Interleukin-23 traslocates to the extracellular space
Reaction: IL12B:IL23A [endoplasmic reticulum lumen] → IL12B:IL23A [extracellular region]
PMID: 18840671, 16138901, 20699468, 12947981
Leads to: step 3

Step 3. Interleukin-23 binds interleukin-23 receptor
Reaction: IL12B:IL23A [extracellular region] + IL12RB1:TYK2 [plasma membrane] + IL23R:JAK2 [plasma membrane] → IL23A:IL12B:IL23R:JAK2:IL12RB1:TYK2 [plasma membrane]
Where:
  IL12RB1:TYK2 = complex of TYK2, Il12rb1
  IL23R:JAK2 = complex of IL23R, Jak2
  IL23A:IL12B:IL23R:JAK2:IL12RB1:TYK2 = complex of IL12B:IL23A, IL12RB1:TYK2, IL23R:JAK2
PMID: 16200070, 12023369, 16698929, 16482511, 18680750, 11114383, 15657292, 17010592, 16473830

Step 4. STAT3, STAT4 are phosphorylated by p-JAK2, p-TYK2 in IL23:IL23 receptor
Reaction: IL23A:IL12B:IL12RB1:p-TYK2:p-Y-IL23R:p-JAK2:STAT3:STAT4 [plasma membrane] + 2 ATP [cytosol] → IL23A:IL12B:IL12RB1:p-TYK2:p-Y-IL23R:p-JAK2:p-Y705-STAT3:p-Y693-STAT4 [plasma membrane] + 2 ADP [cytosol]
Catalyst: IL23A:IL12B:IL12RB1:p-TYK2:p-Y-IL23R:p-JAK2:STAT3:STAT4 [plasma membrane], transmembrane receptor protein tyrosine kinase activity (EC 2.7.10.1)
Where:
  IL23A:IL12B:IL12RB1:p-TYK2:p-Y-IL23R:p-JAK2:STAT3:STAT4 = complex of Ghost homologue of STAT4, IL23A:IL12B:IL12RB1:p-TYK2:p-Y-IL23R:p-JAK2:STAT3
  IL23A:IL12B:IL12RB1:p-TYK2:p-Y-IL23R:p-JAK2:STAT3 = complex of IL23A:IL12B:IL12RB1:p-TYK2:p-Y-IL23R:p-JAK2, STAT3
  IL23A:IL12B:IL12RB1:p-TYK2:p-Y-IL23R:p-JAK2 = complex of IL12B:IL23A, IL12RB1:TYK2, p-Y-IL23R:p-JAK2
  p-Y-IL23R:p-JAK2 = complex of phospho-Il23r, p-JAK2 (Jak2)
  phospho-Il23r: with O4'-phospho-L-tyrosine
  p-JAK2 (Jak2): with phosphorylated residue
  IL23A:IL12B:IL12RB1:p-TYK2:p-Y-IL23R:p-JAK2:p-Y705-STAT3:p-Y693-STAT4 = complex of IL23A:IL12B:IL12RB1:p-TYK2:p-Y-IL23R:p-JAK2, Ghost homologue of p-Y693-STAT4, phospho-Stat3(1-770) {O4'-phospho-L-tyrosine at 705}
PMID: 12023369, 25516297, 19088061

Members (8): Il12b, Il12rb1, Il23a, Il23r, Jak2, P4hb, Stat3, Tyk2

These steps make up the pathway: Interleukin-23 signaling
Reactome R-RNO-9020933; GO: interleukin-23-mediated signaling pathway (GO:0038155)

Part of: Interleukin-12 family signaling

PMID: 21585245, 22044352